A KEGG organism pathway
Organism: Microbacterium aurugineum (Prokaryotes > Bacteria > Actinomycetota > Microbacterium)
The steps and any description are KEGG's general ones. This genome's genes are matched to them by orthology.

Reactions:
  (6Z,9Z,12Z,15Z,18Z,21Z)-Tetracosahexaenoyl-CoA => (2E,6Z,9Z,12Z,15Z,18Z,21Z)-Tetracosaheptaenoyl-CoA. (6Z,9Z,12Z,15Z,18Z,21Z)-Tetracosahexaenoyl-CoA + Oxygen <=> (2E,6Z,9Z,12Z,15Z,18Z,21Z)-Tetracosaheptaenoyl-CoA + Hydrogen peroxide (R07934, EC 1.3.3.6). Catalysed by acyl-CoA oxidase: KV397_14480.
  (6Z,9Z,12Z,15Z,18Z)-Tetracosapentaenoyl-CoA => (2E,6Z,9Z,12Z,15Z,18Z)-Tetracosahexaenoyl-CoA. (6Z,9Z,12Z,15Z,18Z)-Tetracosapentaenoyl-CoA + Oxygen <=> (2E,6Z,9Z,12Z,15Z,18Z)-Tetracosahexaenoyl-CoA + Hydrogen peroxide (R07950, EC 1.3.3.6). Catalysed by acyl-CoA oxidase: KV397_14480.
  Palmitoyl-CoA => Hexadecanoic acid. Palmitoyl-CoA + H2O <=> CoA + Hexadecanoic acid (R01274, EC 3.1.2.20). Catalysed by acyl-CoA thioesterase II: KV397_08495.

This pathway is Biosynthesis of unsaturated fatty acids - Microbacterium aurugineum.
KEGG pathway maug01040
Class: Metabolism > Lipid metabolism
